bacillibactin biosynthesis

Organism: Bacillus subtilis 168
Source: BsubCyc 2.6
This pathway was predicted computationally in this organism.

Reaction steps:
[2,3-dihydroxybenzoate biosynthesis]
1. chorismate => isochorismate (EC 5.4.4.2; ISOCHORSYN-RXN)
   enzyme: menaquinone-specific isochorismate synthase, encoded by menF (BSU30830)
   enzyme: isochorismate synthase, encoded by dhbC (BSU31990)
2. H2O + isochorismate => pyruvate + (2S,3S)-2,3-dihydroxy-2,3-dihydrobenzoate (EC 3.3.2.1; ISOCHORMAT-RXN)
   enzyme: putative isochorismatase, encoded by yaaI (BSU00170)
   enzyme: isochorismatase, encoded by dhbB (BSU31970)
3. NAD+ + (2S,3S)-2,3-dihydroxy-2,3-dihydrobenzoate => H+ + NADH + 2,3-dihydroxybenzoate (EC 1.3.1.28; DHBDEHYD-RXN)
   enzyme: 2,3-dihydro-2,3-dihydroxybenzoate dehydrogenase, encoded by dhbA (BSU32000)
4. 3 2,3-dihydroxybenzoate + 3 glycine + 3 L-threonine + 6 ATP => 3 H+ + bacillibactin + 6 diphosphate + 6 AMP + 3 H2O (RXN-9374)
   enzyme: bacillibactin synthetase, encoded by dhbF (BSU31960)

Genes (6): menF, dhbC, yaaI, dhbB, dhbA, dhbF

Identifier: PWY-5903
Pathway class: Siderophore and Metallophore Biosynthesis
Sub-pathways: 2,3-dihydroxybenzoate biosynthesis
Linked pathways: chorismate -> chorismate biosynthesis I
Evidence: computational
